A KEGG organism pathway
Organism: Pandoraea thiooxydans (Prokaryotes > Bacteria > Betaproteobacteria > Pandoraea)
Projected from a reference pathway through KEGG orthologs, so not all of it need apply to this organism.

[Reactions]
L-Aspartate => 4-Phospho-L-aspartate. ATP + L-Aspartate <=> ADP + 4-Phospho-L-aspartate (R00480, EC 2.7.2.4). Catalysed by aspartate kinase: ABW99_09995.
Sulfate => Adenylyl sulfate. ATP + Sulfate <=> Diphosphate + Adenylyl sulfate (R00529, EC 2.7.7.4). Catalysed by sulfate adenylyltransferase subunit 1: ABW99_01710; sulfate adenylyltransferase subunit 2: ABW99_01705.
Pyruvate + L-Aspartate 4-semialdehyde => (2S,4S)-4-Hydroxy-2,3,4,5-tetrahydrodipicolinate. L-Aspartate 4-semialdehyde + Pyruvate <=> (2S,4S)-4-Hydroxy-2,3,4,5-tetrahydrodipicolinate + H2O (R10147, EC 4.3.3.7). Catalysed by 4-hydroxy-tetrahydrodipicolinate synthase: ABW99_03225, ABW99_09740.
(2S,4S)-4-Hydroxy-2,3,4,5-tetrahydrodipicolinate => 2,3,4,5-Tetrahydrodipicolinate. 2,3,4,5-Tetrahydrodipicolinate + NAD+ + H2O <=> (2S,4S)-4-Hydroxy-2,3,4,5-tetrahydrodipicolinate + NADH + H+ (R04198, EC 1.17.1.8). Catalysed by 4-hydroxy-tetrahydrodipicolinate reductase: ABW99_13605.
(2S,4S)-4-Hydroxy-2,3,4,5-tetrahydrodipicolinate => 2,3,4,5-Tetrahydrodipicolinate. 2,3,4,5-Tetrahydrodipicolinate + NADP+ + H2O <=> (2S,4S)-4-Hydroxy-2,3,4,5-tetrahydrodipicolinate + NADPH + H+ (R04199, EC 1.17.1.8). Catalysed by 4-hydroxy-tetrahydrodipicolinate reductase: ABW99_13605.

[Other genes on the map]
ABW99_10130: aspartate-semialdehyde dehydrogenase [K00133; EC 1.2.1.11]
ABW99_01810: dihydrodipicolinate synthase family protein [K21062; EC 3.5.4.22]

Name of this pathway: Monobactam biosynthesis - Pandoraea thiooxydans
KEGG pathway ptx00261
Class: Metabolism > Biosynthesis of other secondary metabolites
